MapMan bin: Cytoskeleton organisation > microfilament network > myosin microfilament-based motor protein activities > myosin adaptor protein (MadA)
Species: Glycine max
Database: MapMan bin assignment (MapMan store resource 533)
Identifier: 20.2.4.4
Parent bin: Cytoskeleton organisation > microfilament network > myosin microfilament-based motor protein activities

Genes assigned to this bin (8):
LOC100776889, LOC100783134, LOC100795802, LOC100796695, LOC100804676, LOC100814303, LOC100816878, LOC100819083
